Abscisic acid biosynthesis

Organism: Synechocystis sp. PCC 6803
Source: Plant Reactome R-SPC-1119374; GO: abscisic acid biosynthetic process (GO:0009688)

Inferred computationally, by protein orthology, from the curated rice pathway; names of forms and residue numbers follow that pathway's proteins.

Parent pathway: ABA biosynthesis and mediated signaling; Abscisic acid homeostasis

Steps:

1. 9-cis-epoxycarotenoid dioxygenase
Reaction: 9'-cis-neoxanthin [plastid] + O2 [plastid] → C25-allenic-apo-aldehyde [plastid] + xanthoxin [cytosol]
Catalysed by: Homologues of 9-cis-epoxycarotenoid dioxygenase (LOC_Os03g44380) [plastid], 9-cis-epoxycarotenoid dioxygenase activity (EC 1.13.11.51)
Where:
  C25-allenic-apo-aldehyde = (3S,5R,6R)-3,5-dihydroxy-6,7-didehydro-5,6-dihydro-12'-apo-beta-caroten-12'-al
  xanthoxin = 2-cis,4-trans-xanthoxin
  Homologues of 9-cis-epoxycarotenoid dioxygenase (LOC_Os03g44380) = any of slr1648, sll1541

Genes (2): sll1541, slr1648